Dimethylallyl diphosphate biosynthesis in Cohnella herbarum

Class: Isoprenoid biosynthesis. Proteins placed by automatic annotation (unreviewed entries).

Sub-pathway: dimethylallyl diphosphate from (2E)-4-hydroxy-3-methylbutenyl diphosphate
Step 1 of 1: 4-hydroxy-3-methylbut-2-enyl diphosphate reductase (EC 1.17.7.4). Genes: ispH (HH215_33560, A0A7Z2VSS1)
  dimethylallyl diphosphate + 2 oxidized [2Fe-2S]-[ferredoxin] + H2O = (2E)-4-hydroxy-3-methylbut-2-enyl diphosphate + 2 reduced [2Fe-2S]-[ferredoxin] + 2 H(+) [RHEA:24825]
  isopentenyl diphosphate + 2 oxidized [2Fe-2S]-[ferredoxin] + H2O = (2E)-4-hydroxy-3-methylbut-2-enyl diphosphate + 2 reduced [2Fe-2S]-[ferredoxin] + 2 H(+) [RHEA:24488]
